Dimethylallyl diphosphate biosynthesis in Hermanssonia centrifuga

Class: Isoprenoid biosynthesis. Proteins placed by automatic annotation (unreviewed entries).

Sub-pathway: dimethylallyl diphosphate from isopentenyl diphosphate
Step 1 of 1: isopentenyl-diphosphate Delta-isomerase (EC 5.3.3.2). Genes: PHLCEN_2v458 (A0A2R6S684), EW026_g969 (A0A4S4KUS4)
  isopentenyl diphosphate = dimethylallyl diphosphate [RHEA:23284]
